Pathway: Nonribosomal peptide structures - Limimaricola variabilis
KEGG pathway lvr01054
Organism: Limimaricola variabilis (Prokaryotes > Bacteria > Alphaproteobacteria > Limimaricola)
Projected from a reference pathway through KEGG orthologs, so not all of it need apply to this organism.
Class: Metabolism > Metabolism of terpenoids and polyketides

## Genes
* T8T21_06605: aspartate/glutamate racemase family protein [K01779; EC 5.1.1.13]
